# Drug metabolism - other enzymes - Python bivittatus (Burmese python)
KEGG pathway pbi00983
Organism: Python bivittatus (Burmese python) (Eukaryotes > Animals > Reptiles > Squamata)
Genes are placed on KEGG's reference pathway by orthology. The organism may not use every step.
Class: Metabolism > Xenobiotics biodegradation and metabolism

Reactions:
- Capecitabine (JAN/USP/INN) => 5'-Deoxy-5-fluorocytidine. Capecitabine + H2O <=> 5'-Deoxy-5-fluorocytidine + 1-Pentanol + CO2 (R08220, EC 3.1.1.1). Catalysed by carboxylesterase 1: 103049679; carboxylesterase 2: CES2 (103067569).
- 5'-Deoxy-5-fluorocytidine => Doxifluridine (JP19/INN). 5'-Deoxy-5-fluorocytidine + H2O <=> 5'-Deoxy-5-fluorouridine + Ammonia (R08221, EC 3.5.4.5). Catalysed by cytidine deaminase: CDA (103059064).
- Doxifluridine (JP19/INN) => Fluorouracil (JP19/USP/INN). 5'-Deoxy-5-fluorouridine + Orthophosphate <=> 5-FU + 5-Deoxyribose-1-phosphate (R08222, EC 2.4.2.4). Catalysed by thymidine phosphorylase: TYMP (103063918).
- Fluorouracil (JP19/USP/INN) => 5,6-Dihydro-5-fluorouracil. 5-FU + NADPH + H+ <=> 5,6-Dihydro-5-fluorouracil + NADP+ (R08226, EC 1.3.1.2). Catalysed by dihydropyrimidine dehydrogenase (NADP+): DPYD (103065336).
- 5,6-Dihydro-5-fluorouracil => alpha-Fluoro-beta-ureidopropionic acid. 5,6-Dihydro-5-fluorouracil + H2O <=> alpha-Fluoro-beta-ureidopropionic acid (R08227, EC 3.5.2.2). Catalysed by dihydropyrimidinase: DPYS (103047999).
- alpha-Fluoro-beta-ureidopropionic acid => alpha-Fluoro-beta-alanine. alpha-Fluoro-beta-ureidopropionic acid + H2O <=> alpha-Fluoro-beta-alanine + CO2 + Ammonia (R08228, EC 3.5.1.6). Catalysed by beta-ureidopropionase: UPB1 (103054266).
- Fluorouracil (JP19/USP/INN) <=> 5-Fluorouridine. 5-FU + alpha-D-Ribose 1-phosphate <=> 5-Fluorouridine + Orthophosphate (R08229, EC 2.4.2.3). Catalysed by uridine phosphorylase: UPP1 (103053002), UPP2 (103054352).
- 5-Fluorouridine => 5-Fluorouridine monophosphate. 5-Fluorouridine + ATP <=> 5-Fluorouridine monophosphate + ADP (R08232, EC 2.7.1.48). Catalysed by uridine kinase: UCKL1 (103060004), UCK2 (103060825), 103062425, UCK1 (103062847).
- 5-Fluorouridine monophosphate => 5-Fluorouridine diphosphate. ATP + 5-Fluorouridine monophosphate <=> ADP + 5-Fluorouridine diphosphate (R11891, EC 2.7.4.14). Catalysed by UMP-CMP kinase: CMPK1 (103054958).
- 5-Fluorouridine diphosphate => 5-Fluorodeoxyuridine diphosphate. 5-Fluorodeoxyuridine diphosphate + Thioredoxin disulfide + H2O <=> 5-Fluorouridine diphosphate + Thioredoxin (R11893, EC 1.17.4.1). Catalysed by ribonucleoside-diphosphate reductase subunit M1: RRM1 (103055237); ribonucleoside-diphosphate reductase subunit M2: RRM2 (103049984), RRM2B (103062671).
- 5-Fluorodeoxyuridine diphosphate => 5-Fluorodeoxyuridine triphosphate. ATP + 5-Fluorodeoxyuridine diphosphate <=> ADP + 5-Fluorodeoxyuridine triphosphate (R11895, EC 2.7.4.6). Catalysed by nucleoside-diphosphate kinase: NME4 (103055318), NME6 (103056440), 103059065, NME7 (103060958), NME3 (103064683).
- 5-Fluorodeoxyuridine triphosphate => 5-Fluorodeoxyuridine monophosphate. 5-Fluorodeoxyuridine triphosphate + H2O <=> 5-Fluorodeoxyuridine monophosphate + Diphosphate (R11896, EC 3.6.1.23). Catalysed by dUTP diphosphatase: DUT (103059767).
- 5-Fluorodeoxyuridine monophosphate => 5-Fluorodeoxyuridine diphosphate. ATP + 5-Fluorodeoxyuridine monophosphate <=> ADP + 5-Fluorodeoxyuridine diphosphate (R11892, EC 2.7.4.14). Catalysed by UMP-CMP kinase: CMPK1.
- 5-Fluorouridine diphosphate => 5-Fluorouridine triphosphate. ATP + 5-Fluorouridine diphosphate <=> ADP + 5-Fluorouridine triphosphate (R11894, EC 2.7.4.6). Catalysed by nucleoside-diphosphate kinase: NME4, NME6, 103059065, NME7, NME3.
- Fluorouracil (JP19/USP/INN) <=> Floxuridine (USP/INN). 5-FU + 2-Deoxy-D-ribose 1-phosphate <=> 5-Fluorodeoxyuridine + Orthophosphate (R08230, EC 2.4.2.4). Catalysed by thymidine phosphorylase: TYMP.
- Floxuridine (USP/INN) => 5-Fluorodeoxyuridine monophosphate. 5-Fluorodeoxyuridine + ATP <=> 5-Fluorodeoxyuridine monophosphate + ADP (R08233, EC 2.7.1.21). Catalysed by thymidine kinase: TK1 (103065078), TK2 (103065940).
- Fluorouracil (JP19/USP/INN) => 5-Fluorouridine monophosphate. 5-FU + 5-Phospho-alpha-D-ribose 1-diphosphate <=> 5-Fluorouridine monophosphate + Diphosphate (R08231, EC 2.4.2.10). Catalysed by uridine monophosphate synthetase: UMPS (103054247).
- Mercaptopurine (INN) => 6-Thiourate. 6-Mercaptopurine + 2 H2O + 2 Oxygen <=> 6-Thiourate + 2 Hydrogen peroxide (R08235, EC 1.17.3.2). Catalysed by xanthine dehydrogenase/oxidase: XDH (103056546).
- Mercaptopurine (INN) => 6-Methylmercaptopurine. 6-Mercaptopurine + S-Adenosyl-L-methionine <=> 6-Methylmercaptopurine + S-Adenosyl-L-homocysteine (R08236, EC 2.1.1.67). Catalysed by thiopurine S-methyltransferase: TPMT (103053601).
- 6-Methylmercaptopurine => 6-Methylthiopurine 5'-monophosphate ribonucleotide. 6-Methylmercaptopurine + 5-Phospho-alpha-D-ribose 1-diphosphate <=> 6-Methylthiopurine 5'-monophosphate ribonucleotide + Diphosphate (R08238, EC 2.4.2.8). Catalysed by hypoxanthine phosphoribosyltransferase: HPRT1 (103066159).
- Mercaptopurine (INN) => 6-Thioinosine-5'-monophosphate. 6-Mercaptopurine + 5-Phospho-alpha-D-ribose 1-diphosphate <=> 6-Thioinosine-5'-monophosphate + Diphosphate (R08237, EC 2.4.2.8). Catalysed by hypoxanthine phosphoribosyltransferase: HPRT1.
- 6-Thioinosine-5'-monophosphate => 6-Methylthiopurine 5'-monophosphate ribonucleotide. 6-Thioinosine-5'-monophosphate + S-Adenosyl-L-methionine <=> 6-Methylthiopurine 5'-monophosphate ribonucleotide + S-Adenosyl-L-homocysteine (R08239, EC 2.1.1.67). Catalysed by thiopurine S-methyltransferase: TPMT.
- 6-Thioinosine-5'-monophosphate => 6-Thioxanthine 5'-monophosphate. 6-Thioinosine-5'-monophosphate + NAD+ + H2O <=> 6-Thioxanthine 5'-monophosphate + NADH + H+ (R08240, EC 1.1.1.205). Catalysed by IMP dehydrogenase: IMPDH2 (103059826), IMPDH1 (103063135).
- 6-Thioxanthine 5'-monophosphate => 6-Thioguanosine monophosphate. 6-Thioxanthine 5'-monophosphate + ATP + L-Glutamine + H2O <=> 6-Thioguanosine monophosphate + AMP + Diphosphate + L-Glutamate (R08244, EC 6.3.5.2). Catalysed by GMP synthase (glutamine-hydrolysing): GMPS (103062420).
- 6-Thioguanosine monophosphate => 6-Methylthioguanosine monophosphate. 6-Thioguanosine monophosphate + S-Adenosyl-L-methionine <=> 6-Methylthioguanosine monophosphate + S-Adenosyl-L-homocysteine (R08246, EC 2.1.1.67). Catalysed by thiopurine S-methyltransferase: TPMT.
- 6-Mercaptopurine ribonucleoside triphosphate => 6-Thioinosine-5'-monophosphate. 6-Mercaptopurine ribonucleoside triphosphate + H2O <=> 6-Thioinosine-5'-monophosphate + Diphosphate (R08243, EC 3.6.1.66). Catalysed by XTP/dITP diphosphohydrolase: ITPA (103067250).
- Tioguanine (INN) => 6-Thioguanosine monophosphate. Thioguanine + 5-Phospho-alpha-D-ribose 1-diphosphate <=> 6-Thioguanosine monophosphate + Diphosphate (R08245, EC 2.4.2.8). Catalysed by hypoxanthine phosphoribosyltransferase: HPRT1.
- Isoniazid (JP19/USP/INN) => N-Acetylisoniazid. Acetyl-CoA + Isoniazid <=> CoA + N-Acetylisoniazid (R08248, EC 2.3.1.5). Catalysed by arylamine N-acetyltransferase: 103059580.
- N-Acetylisoniazid => Isonicotinic acid + Acetylhydrazine. N-Acetylisoniazid + H2O <=> Acetylhydrazine + Isonicotinic acid (R08249, EC 3.1.1.1). Catalysed by carboxylesterase 1: 103049679.
- Acetylhydrazine => N,N'-Diacetylhydrazine. Acetyl-CoA + Acetylhydrazine <=> CoA + N,N'-Diacetylhydrazine (R08250, EC 2.3.1.5). Catalysed by arylamine N-acetyltransferase: 103059580.
- Hydrazine => Acetylhydrazine. Acetyl-CoA + Hydrazine <=> CoA + Acetylhydrazine (R11902, EC 2.3.1.5). Catalysed by arylamine N-acetyltransferase: 103059580.
- Hepatotoxins => R-S-Glutathione. Hepatotoxins + Glutathione <=> R-S-Glutathione (R11905, EC 2.5.1.18). Catalysed by glutathione S-transferase: GSTO1 (103049858), 103050281, 103050525, MGST1 (103061403), MGST3 (103063817), 103063825, 103064061, 103064299, 103064705, 103067998, 103068242; glutathione S-transferase P: GSTP1 (103052321).
- Isoniazid (JP19/USP/INN) => Hydrazine + Isonicotinic acid. Isoniazid + H2O <=> Isonicotinic acid + Hydrazine (R08251, EC 3.1.1.1). Catalysed by carboxylesterase 1: 103049679.
- Irinotecan (INN) => SN-38. Irinotecan + H2O <=> SN-38 + 1,4'-Bipiperidine-1'-carboxylic acid (R08255, EC 3.1.1.1). Catalysed by carboxylesterase 1: 103049679; carboxylesterase 2: CES2.
- SN-38 => SN38 glucuronide. SN-38 + UDP-glucuronate <=> SN38 glucuronide + UDP (R08259, EC 2.4.1.17). Catalysed by glucuronosyltransferase: UGT2A2 (103057215), 103068173.
- SN38 glucuronide => SN-38. SN38 glucuronide + H2O <=> SN-38 + D-Glucuronate (R08260, EC 3.2.1.31). Catalysed by beta-glucuronidase: GUSB (103064207).
- NPC => SN-38. NPC + H2O <=> SN-38 + 4-Amino-1-piperidinecarboxylic acid (R08258, EC 3.1.1.1). Catalysed by carboxylesterase 1: 103049679; carboxylesterase 2: CES2.
- Isoniazid (JP19/USP/INN) => Isonicotinoyl radical. Isoniazid + Hydrogen peroxide <=> Isonicotinoyl radical + Diimine + 2 H2O (R11906, EC 1.11.2.2). Catalysed by myeloperoxidase: 103062626, LPO (103062866).
